Cell cycle organisation > mitosis and meiosis > sister chromatid separation > cohesin dissociation > centromeric cohesion protection factor (SGO)
Lolium perenne, MapMan bin assignment (PLAZA 5.0)

Identifier: 13.3.4.4.2
Parent bin: Cell cycle organisation > mitosis and meiosis > sister chromatid separation > cohesin dissociation

Genes assigned to this bin (1):
- V3.Lp_chr1_0G8032
